L-valine degradation in Sphingomonas prati

Class: Amino-acid degradation. Proteins placed by automatic annotation (unreviewed entries).

Member: 3-hydroxyisobutyrate dehydrogenase (EC 1.1.1.31). Genes: FHS99_000453 (A0A7W9F041)
  3-hydroxy-2-methylpropanoate + NAD(+) = 2-methyl-3-oxopropanoate + NADH + H(+) [RHEA:17681]
